One subsystem of EMBL GEMs Pseudooceanicola nitratireducens DSM 29619, a genome-scale metabolic model of Pseudooceanicola nitratireducens DSM 29619: 18 reactions and 13 genes.
The model file names no subsystems; reactions are grouped by the subsystem or pathway that their identifiers have in BiGG, VMH, KEGG or MetaCyc, so a group may be only a fragment of its pathway.

reaction | equation | compartment | EC | gene rule | PMID
4 aminobutyrate reversible transport in via proton symport | 4-Aminobutanoate [extracellular space] + H+ [extracellular space] ⇌ 4-Aminobutanoate [cytosol] + H+ [cytosol] | several | - | - | -
Acetaldehyde reversible transport | Acetaldehyde [extracellular space] ⇌ Acetaldehyde [cytosol] | several | - | none (spontaneous) | -
ARGtiDF | L-Arginine [extracellular space] ⇌ L-Arginine [cytosol] | several | - | WP_093447379.1 | -
Benzoate transport (diffusion) | Benzoate [extracellular space] ⇌ Benzoate [cytosol] | several | - | none (spontaneous) | -
Choline transport via proton symport | Choline [extracellular space] + H+ [extracellular space] ⇌ Choline [cytosol] + H+ [cytosol] | several | - | - | -
CO2 transporter via diffusion | CO2 [extracellular space] ⇌ CO2 [cytosol] | several | - | none (spontaneous) | -
H2O transport via diffusion | H2O [extracellular space] ⇌ H2O [cytosol] | several | - | none (spontaneous) | -
H2St | Hydrogen sulfide [extracellular space] ⇌ Hydrogen sulfide [cytosol] | several | - | none (spontaneous) | -
Potassium reversible transport  via proton symport | H+ [extracellular space] + Potassium [extracellular space] → H+ [cytosol] + Potassium [cytosol] | several | - | WP_093446915.1 or WP_093453341.1 | -
LYStiDF | L-Lysine [extracellular space] ⇌ L-Lysine [cytosol] | several | - | WP_093447379.1 | -
Sodium proton antiporter  HNA is 11 | Sodium [cytosol] + H+ [extracellular space] → H+ [cytosol] + Sodium [extracellular space] | several | - | WP_093454835.1 or WP_093454836.1 or WP_093454837.1 or WP_093454838.1 or WP_093454839.1 or WP_093454840.1 | -
Ammonia reversible transport | Ammonium [extracellular space] ⇌ Ammonium [cytosol] | several | - | WP_093450017.1 (can also be spontaneous) | -
O2 transport  diffusion | O2 [extracellular space] ⇌ O2 [cytosol] | several | - | none (spontaneous) | -
Ornithine transport via diffusion | Ornithine [extracellular space] ⇌ Ornithine [cytosol] | several | - | WP_093447379.1 | -
Phosphate reversible transport via symport | H+ [extracellular space] + Phosphate [extracellular space] ⇌ H+ [cytosol] + Phosphate [cytosol] | several | - | WP_093452600.1 | -
SO4t4 2 | 2 Sodium [extracellular space] + Sulfate [extracellular space] → 2 Sodium [cytosol] + Sulfate [cytosol] | several | - | WP_093448383.1 | -
Spermidine transport out via proton antiport | Spermidine [cytosol] + H+ [extracellular space] → H+ [cytosol] + Spermidine [extracellular space] | several | - | WP_093447499.1 | -
Succinate transport via proton symport | H+ [extracellular space] + Succinate [extracellular space] ⇌ H+ [cytosol] + Succinate [cytosol] | several | - | - | -

Subsystem: Transport, extracellular